L-cysteine biosynthesis in Bordetella trematum

Class: Amino-acid biosynthesis. Proteins placed by automatic annotation (unreviewed entries).

Sub-pathway: L-cysteine from L-serine
Step 2 of 2: cysteine synthase (EC 2.5.1.47). Genes: cysM_2 (SAMEA3906487_03838, A0A157Q0I4)
  O-acetyl-L-serine + hydrogen sulfide = L-cysteine + acetate [RHEA:14829]
